L-methionine biosynthesis via de novo pathway in Methanobrevibacter oralis

Class: Amino-acid biosynthesis. Proteins placed by automatic annotation (unreviewed entries).

Sub-pathway: L-homoserine from L-aspartate
Step 1 of 3: aspartate kinase (EC 2.7.2.4). Genes: ask (MBORA_04700, A0A166BMK4)
  L-aspartate + ATP = 4-phospho-L-aspartate + ADP [RHEA:23776]
Step 2 of 3: aspartate-semialdehyde dehydrogenase (EC 1.2.1.11). Genes: asd (MBORA_04670, A0A166BMJ3)
  L-aspartate 4-semialdehyde + phosphate + NADP(+) = 4-phospho-L-aspartate + NADPH + H(+) [RHEA:24284]

Sub-pathway: O-acetyl-L-homoserine from L-homoserine
Step 1 of 1: homoserine O-acetyltransferase (EC 2.3.1.31). Genes: metX_2 (MBORA_19950, A0A165YVZ4)
  L-homoserine + acetyl-CoA = O-acetyl-L-homoserine + CoA [RHEA:13701]

Not placed at a step:
Other members. Genes: hom (MBORA_20060, A0A165YWB6)
